One subsystem of EMBL GEMs Mycobacterium intracellulare ATCC 13950, a genome-scale metabolic model of Mycobacterium intracellulare ATCC 13950: 9 reactions and 12 genes.
The model file names no subsystems; reactions are grouped by the subsystem or pathway that their identifiers have in BiGG, VMH, KEGG or MetaCyc, so a group may be only a fragment of its pathway.

- Mycothiol (reduced) + Bimane -> 2 H+ + Bimane conjugated mycothiol (mtb) in the cytosol. BMNMSHS, no gene assigned.
- ATP + L-Cysteine + 1D-myo-inositol 2-deoxy-D-glucopyranoside -> AMP + 2 H+ + Diphosphate + Cys-1D-myo-inositol 2-deoxy-D-glucopyranoside in the cytosol. Cys-1D-myo-inositol 2-deoxy-D-glucopyranoside synthase, encoded by mshC [WP_008256229_1].
- 2 H+ [cytosol] + Menaquinol 8 [cytosol] + 0.5 O2 [cytosol] -> H2O [cytosol] + Menaquinone 8 [cytosol] + 2 H+ [extracellular space]. CYTBD2, encoded by OCU_RS39535 [WP_008257715_1] and WP_008257723.1 and cydC [WP_044059216_1] and WP_044059241.1.
- NADP+ + 2 Mycothiol (reduced) <-> H+ + NADPH + Mycothiol (oxidized - dimer) in the cytosol. MYCTR, encoded by mtr [WP_008258759_1].
- Oxidized glutathione + 2 Mycothiol (reduced) <-> 2 Reduced glutathione + Mycothiol (oxidized - dimer) in the cytosol. MYCTR2, encoded by mtr [WP_008258759_1].
- Hydrogen peroxide + Methanol -> Formaldehyde + 2 H2O in the cytosol. Peroxidase (multiple substrates) (EC 1.11.1.7), encoded by katG [WP_008256682_1].
- Formaldehyde + H2O + NAD+ -> Formate + 2 H+ + NADH in the cytosol. Aldehyde dehydrogenase  formaldehyde  NAD (EC 1.2.1.46), encoded by OCU_RS43175 [WP_008259160_1] or OCU_RS37545 [WP_009954849_1] or OCU_RS37760 [WP_009956811_1] or OCU_RS35630 [WP_041787048_1].
- ATP + CoA + Formate -> AMP + Formyl-CoA + Diphosphate in the cytosol. FORMCOAL, no gene assigned.
- Formyl-CoA + H2O -> CoA + Formate + H+ in the cytosol. Formyl coa hydrolase (EC 3.1.2.10), encoded by tesB [WP_014380522_1].

Genes: OCU_RS43175, OCU_RS37545, OCU_RS37760, OCU_RS35630, mshC, OCU_RS39535, WP_008257723.1, cydC, WP_044059241.1, tesB, mtr, katG

Subsystem: Redox Metabolism